Carnitine biosynthesis in Botryotinia calthae

Class: Amine and polyamine biosynthesis. Proteins placed by automatic annotation (unreviewed entries).

Member: trimethyllysine dioxygenase (EC 1.14.11.8). Genes: BOTCAL_0518g00030 (A0A4Y8CMQ1)
  N(6),N(6),N(6)-trimethyl-L-lysine + 2-oxoglutarate + O2 = (3S)-3-hydroxy-N(6),N(6),N(6)-trimethyl-L-lysine + succinate + CO2 [RHEA:14181]
